GBP-mediated host defense

Organism: Canis familiaris
Source: Reactome R-CFA-9953170; GO: defense response to symbiont (GO:0140546)

Inferred computationally, by protein orthology, from the curated human pathway; names of forms and residue numbers follow that pathway's proteins.

Evidence (PubMed): 33885766, 25081641, 32352209, 33876762, 8830800, 39404361, 28592529, 29233899, 16511497, 32433976, 24190970, 32510692, 28645896, 31091448, 33405388, 33314740, 37023136, 39212413, 37797010, 10676968, 26996307, 37012222, 32541830, 32581219, 32087202, 38422126, 27071416, 7512561, 31330084, 36693093, 39394410, 38267655, 21151871, 31268602

Parent pathway: Antiviral mechanism by IFN-stimulated genes
Child pathways:
- Regulation of GBP-mediated host defense

Steps, following the curated links (steps without a link are placed after those that make their inputs):

1. GBP1 hydrolyzes GDP
Equation: 2 H2O + GBP1 oligomer:GDP:LPS -> 2 H+ + 2 Pi + GBP1 oligomer:GMP:LPS
Location: cytosol
Catalysed by: GBP1 oligomer:GDP:LPS, GDP phosphatase activity (active unit: GBP1) (EC 3.6.1.42)
Where:
  GBP1 oligomer:GDP:LPS = complex of LPS, 2 GDP, GBP1 oligomer
  LPS = lipopolysaccharide
  GBP1 oligomer:GMP:LPS = complex of LPS, 2 GMP, GBP1 oligomer
  GMP = guanosine 5'-monophosphate(2-)
Evidence (PubMed): 33405388, 7512561, 16511497, 32433976, 38267655, 32352209, 22859948, 16873363, 32510692, 32541830, 32087202, 32581219
Leads to: step 2

2. GMP dissociates from the GBP1 oligomer
Equation: GBP1 oligomer:GMP:LPS [cytosol] -> LPS [peptidoglycan-based cell wall] + GMP [cytosol] + S-farn-C589-GBP1 [cytosol]
Where:
  S-farn-C589-GBP1: with S-farnesyl-L-cysteine at 589
Evidence (PubMed): 16511497, 38267655, 22859948, 16873363

3. GBP1 binds GTP
Equation: GTP + S-farn-C589-GBP1 -> S-farn-GBP1:GTP
Location: cytosol
Where:
  S-farn-GBP1:GTP = complex of GTP, S-farn-C589-GBP1
Evidence (PubMed): 33405388, 39394410, 38267655, 32352209, 32510692, 28645896, 32581219
Leads to: step 4

4. GBP1:GTP binds LPS on the bacterial surface
Equation: LPS [peptidoglycan-based cell wall] + 2 S-farn-GBP1:GTP [cytosol] -> S-farn-GBP1:GTP:LPS [peptidoglycan-based cell wall]
Where:
  S-farn-GBP1:GTP:LPS = complex of LPS, 2 S-farn-GBP1:GTP
Evidence (PubMed): 33405388, 39394410, 38267655, 32352209, 32510692, 28645896, 32581219

5. GBP1 binds actin
Equation: G-actin + S-farn-C589-GBP1 -> GBP1:G-actin
Location: cytosol
Where:
  G-actin = complex of ATP, ACTG1
  GBP1:G-actin = complex of G-actin, S-farn-C589-GBP1
Evidence (PubMed): 36918936, 28592529, 37797010, 24190970

Participating genes (sub-pathways included) (4): ACTG1, CASP4, GBP1, LOC119881670